Organism: Xylaria flabelliformis. Proteins placed by automatic annotation (unreviewed entries).

Other members. Genes: FHL15_011182 (A0A553HJ12)

Pathway: ergosterol biosynthesis (steroid metabolism) in Xylaria flabelliformis.
